Ribosome 30S subunit in Nitrososphaera viennensis EN76

Genome GCF_000698785.1 (Nitrososphaerota); 15 of 21 orthologous groups present.

- RpsB, Ribosomal protein S2 (COG0052): NVIE_RS05715 (WP_084790650.1, 237 aa)
- RpsC, Ribosomal protein S3 (COG0092): NVIE_RS02480 (WP_227717444.1, 232 aa)
- RpsD, Ribosomal protein S4 or related protein (COG0522): NVIE_RS04025 (WP_075054137.1, 175 aa)
- RpsE, Ribosomal protein S5 (COG0098): NVIE_RS06755 (WP_227717514.1, 206 aa)
- RpsG, Ribosomal protein S7 (COG0049): NVIE_RS06515 (WP_075054557.1, 201 aa)
- RpsH, Ribosomal protein S8 (COG0096): NVIE_RS02435 (WP_075053860.1, 130 aa)
- RpsI, Ribosomal protein S9 (COG0103): NVIE_RS00095 (WP_227717408.1, 148 aa)
- RpsJ, Ribosomal protein S10 (COG0051): NVIE_RS06995 (WP_075054640.1, 103 aa)
- RpsK, Ribosomal protein S11 (COG0100): NVIE_RS07400 (WP_075054699.1, 135 aa)
- RpsL, Ribosomal protein S12 (COG0048): NVIE_RS06520 (WP_075054558.1, 145 aa)
- RpsM, Ribosomal protein S13 (COG0099): NVIE_RS04020 (WP_075054136.1, 211 aa)
- RpsN, Ribosomal protein S14 (COG0199): NVIE_RS02440 (WP_075053861.1, 59 aa)
- RpsO, Ribosomal protein S15P/S13E (COG0184): NVIE_RS02210 (WP_075053821.1, 149 aa)
- RpsQ, Ribosomal protein S17 (COG0186): NVIE_RS02465 (WP_075053866.1, 113 aa)
- RpsS, Ribosomal protein S19 (COG0185): NVIE_RS02490 (WP_075053869.1, 135 aa)
Not found in this genome: RpsA (COG0539), RpsF (COG0360), RpsP (COG0228), RpsR (COG0238), RpsT (COG0268), RpsU (COG0828)
